AGORA2 Moraxella canis CCUG 8415A 8415T1: Tyrosine metabolism
Organism: Moraxella canis CCUG 8415A 8415T1
4 reactions and 4 genes.
Reactions are grouped by the subsystem they have in other AGORA2 strains.

1. prephenate dehydrogenase (PPND), EC 1.3.1.12
   Nicotinamide adenine dinucleotide + Prephenate → 3-(4-hydroxyphenyl)pyruvate + Carbon dioxide + Nicotinamide adenine dinucleotide - reduced  (cytoplasm)
   Genes: B0180_RS06830
   MetaNetX MNXR4402

2. 4-Hydroxyphenylpyruvate:Oxygen Oxidoreductase (34HPPOR), EC 1.13.11.27
   3-(4-hydroxyphenyl)pyruvate + O2 → Carbon dioxide + homogentisate  (cytoplasm)
   Genes: B0180_RS07325
   Rhea 16192; KEGG R02521; MetaNetX MNXR94843

3. Tyrosine Transaminase (TYRTA), EC 2.6.1.1, 2.6.1.5, 2.6.1.57, 2.6.1.9
   2-Oxoglutarate + L-tyrosine ⇌ 3-(4-hydroxyphenyl)pyruvate + L-glutamate  (cytoplasm)
   Genes: B0180_RS09925 or (B0180_RS05785 and unknown gene)
   KEGG R00734; MetaNetX MNXR105000

4. PrephenateNADP+ oxidoreductase(decarboxylating) (PPND2), EC 1.3.1.13
   Nicotinamide adenine dinucleotide phosphate + Prephenate → 3-(4-hydroxyphenyl)pyruvate + Carbon dioxide + Nicotinamide adenine dinucleotide phosphate - reduced  (cytoplasm)
   Genes: B0180_RS06830
   MetaNetX MNXR4403

Genes: B0180_RS07325, B0180_RS06830, B0180_RS09925, B0180_RS05785